TCA cycle (plant)

Organism: Triticum turgidum
Source: Plant Reactome R-TTU-1119533; GO: tricarboxylic acid cycle (GO:0006099)

Inferred computationally, by protein orthology, from the curated rice pathway; names of forms and residue numbers follow that pathway's proteins.

Parent pathway: Generation of precursor metabolites and energy

Steps in order, forming a cycle whose starting point here is arbitrary:

(1) oxaloacetate + acetyl-CoA + H2O => citrate + CoA-SH
Inputs: OA + Ac-CoA + H2O
Outputs: CIT + CoA-SH
Compartment: mitochondrial matrix
Catalysed by: Homologues of citrate synthase (LOC_OS02G10070.1), obsolete citrate (Si)-synthase activity (EC 2.3.3.1)
Where:
  OA = oxaloacetate(2-)
  Ac-CoA = acetyl-CoA(4-)
  CIT = citrate(3-)
  CoA-SH = coenzyme A(4-)
  Homologues of citrate synthase (LOC_OS02G10070.1) = any of TRITD6Bv1G074910, TRITD6Av1G069490
Follows, from another pathway: pyruvate + CoA-SH + NAD+ => acetyl-CoA + CO2 + NADH + H+ (in Mitochondrial pyruvate metabolism)
Followed by: step 2

(2) citrate <=> isocitrate
Inputs: CIT
Outputs: ISCIT
Compartment: mitochondrial matrix
Catalysed by: ACO, aconitate hydratase activity (EC 4.2.1.3)
Where:
  ISCIT = D-threo-isocitrate(3-)
  ACO = any of Homologues of aconitate hydratase 1 (LOC_OS08G09200.1), Homologues of aconitate hydratase 2 (LOC_OS03G04410.1)
  Homologues of aconitate hydratase 1 (LOC_OS08G09200.1) = any of TRITD6Bv1G222290, TRITD6Av1G221580
  Homologues of aconitate hydratase 2 (LOC_OS03G04410.1) = any of TRITD4Bv1G189140, TRITD5Av1G242090
Followed by: step 3

(3) isocitrate + NAD+ => 2-oxoglutarate + CO2 + NADH + H+
Inputs: ISCIT + NAD+
Outputs: 2OG + CO2 + NADH + H+
Compartment: mitochondrial matrix
Catalysed by: IDH (NAD) complex, isocitrate dehydrogenase (NAD+) activity (EC 1.1.1.41)
Where:
  2OG = 2-oxoglutarate(2-)
  IDH (NAD) complex = complex of Isocitrate dehydrogenase (NAD) regulatory subunit, Homologues of IDH (NAD) c (LOC_OS01G16900.1)
  Isocitrate dehydrogenase (NAD) regulatory subunit = any of Homologues of IDH (NAD) r1 (LOC_OS02G38200.1), Homologues of IDH (NAD) r2 (LOC_OS04G40310.1
  Homologues of IDH (NAD) r1 (LOC_OS02G38200.1) = any of TRITD6Av1G129900, TRITD6Bv1G122650
  Homologues of IDH (NAD) r2 (LOC_OS04G40310.1 = any of TRITD2Av1G205640, TRITD2Bv1G168690
  Homologues of IDH (NAD) c (LOC_OS01G16900.1) = any of TRITD2Av1G287480, TRITD2Bv1G256380, TRITD6Av1G110200, TRITD6Bv1G104630
Followed by: step 4

(4) 2-oxoglutarate + coA-SH + NAD+ => succinyl-CoA + CO2 + NADH + H+
Inputs: 2OG + CoA-SH + NAD+
Outputs: SUCC-CoA + CO2 + NADH + H+
Compartment: mitochondrial matrix
Catalysed by: OGDH complex, obsolete oxoglutarate dehydrogenase (NAD+) activity (EC 1.2.1.105)
Where:
  SUCC-CoA = succinyl-CoA(5-)
  OGDH complex = complex of Homologues of 2-oxoglutarate dehydrogenase E1 component putative 2, Homologues of 2-oxoglutarate dehydrogenase E2 component putative, LPDE3-1 (LOC_OS01G22520.1) (TRITD1Bv1G025160)
  Homologues of 2-oxoglutarate dehydrogenase E1 component putative 2 = any of TRITD2Av1G018820, TRITD2Bv1G024910
  Homologues of 2-oxoglutarate dehydrogenase E2 component putative = any of TRITD2Bv1G012710, TRITD2Av1G009320
Followed by: step 5

(5) succinyl-CoA + ADP + orthophosphate => succinate + ATP + CoA-SH
Inputs: SUCC-CoA + ADP + Pi
Outputs: SUCCA + ATP + CoA-SH
Compartment: mitochondrial matrix
Catalysed by: SCS dimer, succinate-CoA ligase (ADP-forming) activity (EC 6.2.1.5)
Where:
  SUCCA = succinate(2-)
  SCS dimer = complex of Homologues of SCS alpha (LOC_OS07G38970.1), Homologues of SCS beta (LOC_OS02G40830.1)
  Homologues of SCS alpha (LOC_OS07G38970.1) = any of TRITD2Av1G064610, TRITD2Bv1G078290
  Homologues of SCS beta (LOC_OS02G40830.1) = any of TRITD6Av1G144700, TRITD6Bv1G133980
Followed by: step 6

(6) succinate + ubiquinone => fumarate + ubiquinol
Inputs: SUCCA [mitochondrial matrix] + CoQ [mitochondrial inner membrane]
Outputs: FUMA [mitochondrial matrix] + QH2 [mitochondrial inner membrane]
Catalysed by: SDH complex [mitochondrial inner membrane], succinate dehydrogenase (quinone) activity (EC 1.3.5.1)
Where:
  CoQ = coenzyme Q10
  FUMA = fumarate(2-)
  QH2 = ubiquinol
  SDH complex = complex of Homologues of SDH1 (LOC_OS07G04240.1), SDH2 subunits, Homologues of SDH3-1 (LOC_OS02G02940.1), Homologues of SDH4 (LOC_Os01g70980)
  Homologues of SDH1 (LOC_OS07G04240.1) = any of TRITD2Av1G139820, TRITD2Bv1G120760
  SDH2 subunits = any of Homologues of SDH2-1 (LOC_OS08G02640.1), Homologues of SDH2-3 (LOC_OS09G20440.1)
  Homologues of SDH2-1 (LOC_OS08G02640.1) = any of TRITD7Av1G164560, TRITD7Bv1G121580
  Homologues of SDH2-3 (LOC_OS09G20440.1) = any of TRITD5Bv1G118160, TRITD5Av1G138330
  Homologues of SDH3-1 (LOC_OS02G02940.1) = any of TRITD2Bv1G092240, TRITD2Av1G087220, TRITD2Av1G292730, TRITD2Av1G292820
  Homologues of SDH4 (LOC_Os01g70980) = any of TRITD3Av1G257600, TRITD3Bv1G250460
Followed by: step 7

(7) fumarate + H2O <=> malate
Inputs: FUMA + H2O
Outputs: MAL
Compartment: mitochondrial matrix
Catalysed by: Homologues of FUM1 (LOC_Os03g21950.1), fumarate hydratase activity (EC 4.2.1.2)
Where:
  MAL = (S)-malate(2-)
  Homologues of FUM1 (LOC_Os03g21950.1) = any of TRITD4Bv1G103960, TRITD4Av1G073590
Followed by: step 8, step 9

(8) malate + NAD+ <=> oxaloacetate + NADH + H+
Inputs: MAL + NAD+
Outputs: OA + NADH + H+
Compartment: mitochondrial matrix
Catalysed by: Homologues of MDH2 (LOC_OS05G49880.1), L-malate dehydrogenase (NAD+) activity (EC 1.1.1.37)
Where:
  Homologues of MDH2 (LOC_OS05G49880.1) = any of TRITD1Bv1G217520, TRITD1Av1G219760
Followed by: step 1

(9) MAL [mitochondrial matrix]->PYR [mitochondrial matrix]
Inputs: MAL + NAD+
Outputs: PYR + NADH + H+ + CO2
Compartment: mitochondrial matrix
Catalysed by: Malate dehydrogenase (decarboxylating), malate dehydrogenase (decarboxylating) (NAD+) activity (EC 1.1.1.39)
Where:
  PYR = pyruvate
  Malate dehydrogenase (decarboxylating) = any of Homologues of Malate dehydrogenase (decarboxylating) (LOC_Os10g35960), Homologues of Malate dehydrogenase (decarboxylating) (LOC_Os07g31380)
  Homologues of Malate dehydrogenase (decarboxylating) (LOC_Os10g35960) = any of TRITD1Bv1G112390, TRITD1Av1G112110
  Homologues of Malate dehydrogenase (decarboxylating) (LOC_Os07g31380) = any of TRITD2Bv1G106040, TRITD0Uv1G011750

Participating genes (43): TRITD0Uv1G011750, TRITD1Av1G112110, TRITD1Av1G219760, TRITD1Bv1G025160, TRITD1Bv1G112390, TRITD1Bv1G217520, TRITD2Av1G009320, TRITD2Av1G018820, TRITD2Av1G064610, TRITD2Av1G087220, TRITD2Av1G139820, TRITD2Av1G205640, TRITD2Av1G287480, TRITD2Av1G292730, TRITD2Av1G292820, TRITD2Bv1G012710, TRITD2Bv1G024910, TRITD2Bv1G078290, TRITD2Bv1G092240, TRITD2Bv1G106040, TRITD2Bv1G120760, TRITD2Bv1G168690, TRITD2Bv1G256380, TRITD3Av1G257600, TRITD3Bv1G250460, TRITD4Av1G073590, TRITD4Bv1G103960, TRITD4Bv1G189140, TRITD5Av1G138330, TRITD5Av1G242090, TRITD5Bv1G118160, TRITD6Av1G069490, TRITD6Av1G110200, TRITD6Av1G129900, TRITD6Av1G144700, TRITD6Av1G221580, TRITD6Bv1G074910, TRITD6Bv1G104630, TRITD6Bv1G122650, TRITD6Bv1G133980, TRITD6Bv1G222290, TRITD7Av1G164560, TRITD7Bv1G121580